Glycine, serine and threonine metabolism - Cutaneotrichosporon cavernicola
KEGG pathway ccac00260
Organism: Cutaneotrichosporon cavernicola (Eukaryotes > Fungi > Basidiomycetes > Tremellomycetes)
Derived from the reference map by orthology, which does not show that the pathway is active here.
Class: Metabolism > Amino acid metabolism

Threonine biosynthesis, aspartate => homoserine => threonine (module M00018, complete in this genome)
1) L-Aspartate => 4-Phospho-L-aspartate. ATP + L-Aspartate <=> ADP + 4-Phospho-L-aspartate (R00480, EC 2.7.2.4). Catalysed by aspartate kinase: HOM3 (CcaHIS019_0201190).
2) 4-Phospho-L-aspartate => L-Aspartate 4-semialdehyde. L-Aspartate 4-semialdehyde + Orthophosphate + NADP+ <=> 4-Phospho-L-aspartate + NADPH + H+ (R02291, EC 1.2.1.11). Catalysed by aspartate-semialdehyde dehydrogenase: HOM2 (CcaHIS019_0104790).
3) L-Aspartate 4-semialdehyde <=> L-Homoserine. L-Homoserine + NAD+ <=> L-Aspartate 4-semialdehyde + NADH + H+ (R01773, EC 1.1.1.3). Catalysed by homoserine dehydrogenase: HOM6 (CcaHIS019_0100630). Alternatively: L-Homoserine + NADP+ <=> L-Aspartate 4-semialdehyde + NADPH + H+ (R01775, EC 1.1.1.3). Catalysed by homoserine dehydrogenase: HOM6.
4) L-Homoserine => O-Phospho-L-homoserine. ATP + L-Homoserine <=> ADP + O-Phospho-L-homoserine (R01771, EC 2.7.1.39). Catalysed by homoserine kinase: THR1 (CcaHIS019_0503470).
5) O-Phospho-L-homoserine => L-Threonine. O-Phospho-L-homoserine + H2O <=> L-Threonine + Orthophosphate (R01466, EC 4.2.3.1). Catalysed by threonine synthase: THR4 (CcaHIS019_0508420).

Glycine cleavage system (module M00621, complete in this genome)
1) Glycine + Lipoylprotein <=> [Protein]-S8-aminomethyldihydrolipoyllysine + CO2 (R03425, EC 1.4.4.2). Catalysed by glycine cleavage system P protein (glycine dehydrogenase): GCV2 (CcaHIS019_0212510).
2) [Protein]-S8-aminomethyldihydrolipoyllysine + Tetrahydrofolate <=> Dihydrolipoylprotein + 5,10-Methylenetetrahydrofolate + Ammonia (R04125, EC 2.1.2.10). Catalysed by glycine cleavage system T protein (aminomethyltransferase): GCV1 (CcaHIS019_0201980).
3) Dihydrolipoylprotein => Lipoylprotein. Dihydrolipoylprotein + NAD+ <=> Lipoylprotein + NADH + H+ (R03815, EC 1.8.1.4). Catalysed by dihydrolipoyl dehydrogenase: LPD1 (CcaHIS019_0205900).
4) From the substrate of step 2: Glycine + Tetrahydrofolate => Ammonia + 5,10-Methylenetetrahydrofolate. Glycine + Tetrahydrofolate + NAD+ <=> 5,10-Methylenetetrahydrofolate + Ammonia + CO2 + NADH + H+ (R01221, EC 1.4.1.27). Catalysed by glycine cleavage system P protein (glycine dehydrogenase): GCV2; dihydrolipoyl dehydrogenase: LPD1; glycine cleavage system T protein (aminomethyltransferase): GCV1; glycine cleavage system H protein: GCV3 (CcaHIS019_0601510).

Cysteine biosynthesis, homocysteine + serine => cysteine (module M00338, complete in this genome)
1) L-Serine + L-Homocysteine => L-Cystathionine. L-Serine + L-Homocysteine <=> L-Cystathionine + H2O (R01290, EC 4.2.1.22). Catalysed by cystathionine beta-synthase: CYS4 (CcaHIS019_0107660).
2) L-Cystathionine <=> L-Cysteine. L-Cystathionine + H2O <=> L-Cysteine + Ammonia + 2-Oxobutanoate (R01001, EC 4.4.1.1). Catalysed by cystathionine gamma-lyase: CYS3 (CcaHIS019_0302200).

Betaine degradation, bacteria, betaine => pyruvate (module M00975, partly present)
1) Betaine => N,N-Dimethylglycine. Reaction R13016. No gene is listed for this step.
2) N,N-Dimethylglycine => Sarcosine. Reaction R01564 or R01565 or R13028. No gene is listed for this step.
3) Sarcosine => Glycine. Sarcosine + H2O + Oxygen <=> Glycine + Formaldehyde + Hydrogen peroxide (R00610, EC 1.5.3.1). Catalysed by sarcosine oxidase / L-pipecolate oxidase: CcaverHIS019_0108270 (CcaHIS019_0108270), CcaverHIS019_0509120 (CcaHIS019_0509120).
4) Glycine <=> L-Serine. 5,10-Methylenetetrahydrofolate + Glycine + H2O <=> Tetrahydrofolate + L-Serine (R00945, EC 2.1.2.1). Catalysed by glycine hydroxymethyltransferase: SHM1 (CcaHIS019_0507800).
5) L-Serine => Pyruvate. L-Serine <=> Pyruvate + Ammonia (R00220, EC 4.3.1.19). Catalysed by threonine dehydratase: ILV1 (CcaHIS019_0403280).

Serine biosynthesis, glycerate-3P => serine (module M00020, partly present)
1) 3-Phospho-D-glycerate <=> 3-Phosphonooxypyruvate. 3-Phospho-D-glycerate + NAD+ <=> 3-Phosphonooxypyruvate + NADH + H+ (R01513, EC 1.1.1.95). Catalysed by D-3-phosphoglycerate dehydrogenase / 2-oxoglutarate reductase: SER33 (CcaHIS019_0101400), serA (CcaHIS019_0307490).
2) 3-Phosphonooxypyruvate <=> O-Phospho-L-serine. O-Phospho-L-serine + 2-Oxoglutarate <=> 3-Phosphonooxypyruvate + L-Glutamate (R04173, EC 2.6.1.52). Catalysed by phosphoserine aminotransferase: SER1 (CcaHIS019_0704850).
3) O-Phospho-L-serine => L-Serine. Reaction R00582. No gene is listed for this step.

Further reactions
Betaine aldehyde => Betaine. Betaine aldehyde + NAD+ + H2O <=> Betaine + NADH + 2 H+ (R02565, EC 1.2.1.8). Catalysed by betaine-aldehyde dehydrogenase: CcaverHIS019_0607050 (CcaHIS019_0607050); aldehyde dehydrogenase family 7 member A1: CcaverHIS019_0510190 (CcaHIS019_0510190).
Betaine aldehyde => Betaine. Betaine aldehyde + NADP+ + H2O <=> Betaine + NADPH + 2 H+ (R02566, EC 1.2.1.8). Catalysed by betaine-aldehyde dehydrogenase: CcaverHIS019_0607050; aldehyde dehydrogenase family 7 member A1: CcaverHIS019_0510190.
L-Threonine <=> Glycine. L-Threonine <=> Glycine + Acetaldehyde (R00751, EC 4.1.2.48). Catalysed by threonine aldolase: CcaverHIS019_0400960 (CcaHIS019_0400960), CcaverHIS019_0410170 (CcaHIS019_0410170), CcaverHIS019_0503790 (CcaHIS019_0503790).
Glycine => Glyoxylate. Glycine + H2O + Oxygen <=> Glyoxylate + Ammonia + Hydrogen peroxide (R00366, EC 1.4.3.3). Catalysed by D-amino-acid oxidase: CcaverHIS019_0104690 (CcaHIS019_0104690), CcaverHIS019_0700260 (CcaHIS019_0700260), CcaverHIS019_0113470 (CcaHIS019_0113470), CcaverHIS019_0304260 (CcaHIS019_0304260), CcaverHIS019_0411230 (CcaHIS019_0411230).
Aminoacetone => Methylglyoxal. Aminoacetone + H2O + Oxygen <=> Methylglyoxal + Ammonia + Hydrogen peroxide (R02529, EC 1.4.3.21). Catalysed by primary-amine oxidase: AMO1 (CcaHIS019_0700570), CcaverHIS019_0300680 (CcaHIS019_0300680), CcaverHIS019_0303460 (CcaHIS019_0303460).
Glycine <=> Glyoxylate. Glycine + 2-Oxoglutarate <=> Glyoxylate + L-Glutamate (R00372, EC 2.6.1.44). Catalysed by alanine-glyoxylate transaminase / serine-glyoxylate transaminase / serine-pyruvate transaminase: CcaverHIS019_0509920 (CcaHIS019_0509920).
Glycine => 5-Aminolevulinate. Succinyl-CoA + Glycine <=> 5-Aminolevulinate + CoA + CO2 (R00830, EC 2.3.1.37). Catalysed by 5-aminolevulinate synthase: HEM1 (CcaHIS019_0209080).
Glycine <=> L-Allothreonine. L-Allothreonine <=> Glycine + Acetaldehyde (R06171, EC 4.1.2.48). Catalysed by threonine aldolase: CcaverHIS019_0400960, CcaverHIS019_0410170, CcaverHIS019_0503790.
L-Allothreonine => L-2-Amino-3-oxobutanoic acid. L-Allothreonine + NADP+ <=> L-2-Amino-3-oxobutanoic acid + NADPH + H+ (R10851, EC 1.1.1.381). Catalysed by 3-hydroxy acid dehydrogenase / malonic semialdehyde reductase: CcaverHIS019_0702030 (CcaHIS019_0702030), CcaverHIS019_0501660 (CcaHIS019_0501660).
L-Threonine => 2-Oxobutanoate. L-Threonine <=> 2-Oxobutanoate + Ammonia (R00996, EC 4.3.1.19). Catalysed by threonine dehydratase: ILV1.
L-Serine <=> Hydroxypyruvate. L-Serine + Pyruvate <=> Hydroxypyruvate + L-Alanine (R00585, EC 2.6.1.51). Catalysed by alanine-glyoxylate transaminase / serine-glyoxylate transaminase / serine-pyruvate transaminase: CcaverHIS019_0509920.
L-Serine <=> Glycine. L-Serine + Glyoxylate <=> Hydroxypyruvate + Glycine (R00588, EC 2.6.1.45). Catalysed by alanine-glyoxylate transaminase / serine-glyoxylate transaminase / serine-pyruvate transaminase: CcaverHIS019_0509920.
L-Serine <=> D-Serine (R00589, EC 5.1.1.18). Catalysed by serine racemase: tdcB (CcaHIS019_0507400).
D-Serine <=> Pyruvate. D-Serine <=> Pyruvate + Ammonia (R00221, EC 4.3.1.18). Catalysed by D-serine ammonia-lyase: CcaverHIS019_0104530 (CcaHIS019_0104530).
L-Serine => L-Cysteine. L-Serine + Hydrogen sulfide <=> L-Cysteine + H2O (R00891, EC 4.2.1.22). Catalysed by cystathionine beta-synthase: CYS4.
L-Serine => Phosphatidylserine. CDP-diacylglycerol + L-Serine <=> CMP + Phosphatidylserine (R01800, EC 2.7.8.8). Catalysed by CDP-diacylglycerol---serine O-phosphatidyltransferase: CHO1 (CcaHIS019_0508290).
L-Serine => L-Tryptophan. L-Serine + Indoleglycerol phosphate <=> L-Tryptophan + D-Glyceraldehyde 3-phosphate + H2O (R02722, EC 4.2.1.20). Catalysed by tryptophan synthase: CcaverHIS019_0101230 (CcaHIS019_0101230); tryptophan synthase beta chain: trpB2 (CcaHIS019_0400290).
D-Glycerate <=> Hydroxypyruvate. D-Glycerate + NAD+ <=> Hydroxypyruvate + NADH + H+ (R01388, EC 1.1.1.81). Catalysed by glyoxylate/hydroxypyruvate reductase: CcaverHIS019_0605050 (CcaHIS019_0605050).
D-Glycerate <=> Hydroxypyruvate. D-Glycerate + NADP+ <=> Hydroxypyruvate + NADPH + H+ (R01392, EC 1.1.1.79, 1.1.1.81). Catalysed by glyoxylate/hydroxypyruvate reductase: CcaverHIS019_0605050.
2-Phospho-D-glycerate <=> 3-Phospho-D-glycerate (R01518, EC 5.4.2.12). Catalysed by 2,3-bisphosphoglycerate-independent phosphoglycerate mutase: CcaverHIS019_0103840 (CcaHIS019_0103840).

Modules complete in this genome
Cysteine biosynthesis, homocysteine + serine => cysteine (M00338)
Threonine biosynthesis, aspartate => homoserine => threonine (M00018)
Glycine cleavage system (M00621)
